Pyruvate metabolism in Clostridium pasteurianum BC1
Subsystem of AGORA2 Clostridium pasteurianum BC1, a genome-scale metabolic model of Clostridium pasteurianum BC1, version 2.01. It holds 21 reactions and 37 genes.

reaction | equation | compartment | EC | gene rule | PMID
AACGLYDH: aldehyde dehydrogenase (aminoacetaldehyde, nad[c]) | Aminoacetaldehyde + H2O + NAD+ <-> Glycine + 2 H+ + NADH | cytosol | 1.2.1.3 | CLOPA_RS18960 or CLOPA_RS18950 | -
ALCD19: alcohol dehydrogenase (glycerol) | D-Glyceraldehyde + H+ + NADH <-> Glycerol + NAD+ | cytosol | 1.1.1.1 | CLOPA_RS06425 or CLOPA_RS16795 or CLOPA_RS08380 or CLOPA_RS06670 or CLOPA_RS04970 or CLOPA_RS04495 | -
ALCD4: alcohol dehydrogenase (butanol) | butanol + NAD+ <-> Butanal + H+ + NADH | cytosol | 1.1.1.- | (CLOPA_RS13510 or CLOPA_RS16830) and unknown gene | -
DHAPT: Dihydroxyacetone phosphotransferase | glycerone + Phosphoenolpyruvate -> Dihydroxyacetone phosphate + Pyruvate | cytosol | 2.7.1.121 | CLOPA_RS17765 | -
MGSA: Methylglyoxal Synthase | Dihydroxyacetone phosphate -> methylglyoxal + phosphate | cytosol | 4.2.3.3 | CLOPA_RS16300 | -
LGTHL: Lactoylglutathione Lyase | Reduced glutathione + methylglyoxal -> (R)-S-lactoylglutathionate(1-) | cytosol | 4.4.1.5 | CLOPA_RS07865 | -
GLYOX: Hydroxyacylglutathione Hydrolase | H2O + (R)-S-lactoylglutathionate(1-) -> Reduced glutathione + H+ + D-lactate | cytosol | 3.1.2.6 | CLOPA_RS11010 | -
D_LACD: D-Lactate dehydrogenase irreversible | 2 Ferricytochrome c + D-lactate -> 2 Ferrocytochrome C + 2 H+ + Pyruvate | cytosol | 1.1.2.4, 1.1.2.5 | CLOPA_RS16640 | -
LDH_D: D-Lactate Dehydrogenase | D-lactate + NAD+ <-> H+ + NADH + Pyruvate | cytosol | 1.1.1.28 | CLOPA_RS16640 | -
PFL: pyruvate formate lyase | CoA + Pyruvate -> Acetyl-CoA + Formate | cytosol | 2.3.1.54 | (CLOPA_RS04465 or CLOPA_RS18940 or CLOPA_RS18920 or CLOPA_RS22360 or CLOPA_RS02860 or CLOPA_RS00775) or (CLOPA_RS18915 or CLOPA_RS02850 or CLOPA_RS00780 or CLOPA_RS18935 or CLOPA_RS04470 or CLOPA_RS22355) | -
ACALD: acetaldehyde dehydrogenase (acetylating) | Acetaldehyde + CoA + NAD+ <-> Acetyl-CoA + H+ + NADH | cytosol | 1.2.1.10 | CLOPA_RS06425 or CLOPA_RS06670 or CLOPA_RS08380 | -
POR4: Pyruvate-flavodoxin oxidoreductase (EC 1.2.7.-) | Acetyl-CoA + CO2 + Reduced ferredoxin <-> CoA + Oxidized ferredoxin + H+ + Pyruvate | cytosol | 1.2.7.1 | CLOPA_RS07080 or (CLOPA_RS14030 or CLOPA_RS14025) | -
PYRDC: pyruvate decarboxylase | H+ + Pyruvate -> Acetaldehyde + CO2 | cytosol | 4.1.1.1 | CLOPA_RS02470 | -
PTAr: phosphotransacetylase | Acetyl-CoA + phosphate <-> Acetyl phosphate + CoA | cytosol | 2.3.1.8 | CLOPA_RS11655 | -
ACKr: acetate kinase | Acetate + ATP <-> Acetyl phosphate + ADP | cytosol | 2.7.2.1 | CLOPA_RS11660 | -
ACYP_2: acylphosphatase (2) | Acetyl phosphate + H2O -> Acetate + H+ + phosphate | cytosol | 3.6.1.7 | CLOPA_RS11110 | -
LDH_D2: D-lactate dehydrogenase | D-lactate + Ubiquinone-8 -> Pyruvate + Ubiquinol-8 | cytosol | 1.1.2.4 | CLOPA_RS16640 | -
LCADi: Lactaldehyde Dehydrogenase | H2O + (S)-lactaldehyde + NAD+ -> 2 H+ + L-lactate + NADH | cytosol | 1.2.1.22 | CLOPA_RS10100 | -
L_LACD: L-Lactate dehydrogenase, irreversible | 2 Ferricytochrome c + L-lactate -> 2 Ferrocytochrome C + 2 H+ + Pyruvate | cytosol | - | CLOPA_RS14005 or CLOPA_RS22685 | -
L_LACD2: L-Lactate dehydrogenase (ubiquinone) | L-lactate + Ubiquinone-8 -> Pyruvate + Ubiquinol-8 | cytosol | 1.1.2.3 | CLOPA_RS22685 or CLOPA_RS14005 | -
L_LACD3: L-Lactate dehydrogenase (menaquinone) | L-lactate + Menaquinone 8 -> Menaquinol 8 + Pyruvate | cytosol | 1.1.2.3 | CLOPA_RS14005 or CLOPA_RS22685 | -